Purine metabolism - Bacteriovorax stolpii
KEGG pathway bsto00230
Organism: Bacteriovorax stolpii (Prokaryotes > Bacteria > Bdellovibrionota > Bacteriovorax)
Genes are placed on KEGG's reference pathway by orthology. The organism may not use every step.
Class: Metabolism > Nucleotide metabolism

[De novo purine biosynthesis, PRPP + glutamine => IMP (module M00048, complete in this genome)]
Step 1: 5-Phospho-alpha-D-ribose 1-diphosphate + L-Glutamine => 5-Phosphoribosylamine. 5-Phosphoribosylamine + Diphosphate + L-Glutamate <=> L-Glutamine + 5-Phospho-alpha-D-ribose 1-diphosphate + H2O (R01072, EC 2.4.2.14). Catalysed by amidophosphoribosyltransferase: purF (C0V70_06850).
Step 2: 5-Phosphoribosylamine => 5'-Phosphoribosylglycinamide. ATP + 5-Phosphoribosylamine + Glycine <=> ADP + Orthophosphate + 5'-Phosphoribosylglycinamide (R04144, EC 6.3.4.13). Catalysed by phosphoribosylamine---glycine ligase: C0V70_06860.
Step 3: 5'-Phosphoribosylglycinamide => 5'-Phosphoribosyl-N-formylglycinamide. 10-Formyltetrahydrofolate + 5'-Phosphoribosylglycinamide <=> Tetrahydrofolate + 5'-Phosphoribosyl-N-formylglycinamide (R04325, EC 2.1.2.2). Catalysed by phosphoribosylglycinamide formyltransferase 1: purN (C0V70_06865).
Step 4: 5'-Phosphoribosyl-N-formylglycinamide => 2-(Formamido)-N1-(5'-phosphoribosyl)acetamidine. ATP + 5'-Phosphoribosyl-N-formylglycinamide + L-Glutamine + H2O <=> ADP + Orthophosphate + 2-(Formamido)-N1-(5'-phosphoribosyl)acetamidine + L-Glutamate (R04463, EC 6.3.5.3). Catalysed by phosphoribosylformylglycinamidine synthase subunit PurQ / glutaminase: C0V70_06875; phosphoribosylformylglycinamidine synthase subunit PurSL: C0V70_06870.
Step 5: 2-(Formamido)-N1-(5'-phosphoribosyl)acetamidine => Aminoimidazole ribotide. ATP + 2-(Formamido)-N1-(5'-phosphoribosyl)acetamidine <=> ADP + Orthophosphate + Aminoimidazole ribotide (R04208, EC 6.3.3.1). Catalysed by phosphoribosylformylglycinamidine cyclo-ligase: C0V70_06885.
Step 6: Aminoimidazole ribotide => 5-Carboxyamino-1-(5-phospho-D-ribosyl)imidazole. ATP + Aminoimidazole ribotide + HCO3- <=> ADP + Orthophosphate + 5-Carboxyamino-1-(5-phospho-D-ribosyl)imidazole (R07404, EC 6.3.4.18). Catalysed by 5-(carboxyamino)imidazole ribonucleotide synthase: C0V70_06845.
Step 7: 5-Carboxyamino-1-(5-phospho-D-ribosyl)imidazole <=> 1-(5-Phospho-D-ribosyl)-5-amino-4-imidazolecarboxylate (R07405, EC 5.4.99.18). Catalysed by 5-(carboxyamino)imidazole ribonucleotide mutase: purE (C0V70_06840).
Step 8: 1-(5-Phospho-D-ribosyl)-5-amino-4-imidazolecarboxylate <=> 1-(5'-Phosphoribosyl)-5-amino-4-(N-succinocarboxamide)-imidazole. ATP + 1-(5-Phospho-D-ribosyl)-5-amino-4-imidazolecarboxylate + L-Aspartate <=> ADP + Orthophosphate + 1-(5'-Phosphoribosyl)-5-amino-4-(N-succinocarboxamide)-imidazole (R04591, EC 6.3.2.6). Catalysed by phosphoribosylaminoimidazole-succinocarboxamide synthase: C0V70_06855.
Step 9: 1-(5'-Phosphoribosyl)-5-amino-4-(N-succinocarboxamide)-imidazole <=> 1-(5'-Phosphoribosyl)-5-amino-4-imidazolecarboxamide. 1-(5'-Phosphoribosyl)-5-amino-4-(N-succinocarboxamide)-imidazole <=> Fumarate + 1-(5'-Phosphoribosyl)-5-amino-4-imidazolecarboxamide (R04559, EC 4.3.2.2). Catalysed by adenylosuccinate lyase: C0V70_06895.
Step 10: 1-(5'-Phosphoribosyl)-5-amino-4-imidazolecarboxamide => 1-(5'-Phosphoribosyl)-5-formamido-4-imidazolecarboxamide. 10-Formyltetrahydrofolate + 1-(5'-Phosphoribosyl)-5-amino-4-imidazolecarboxamide <=> Tetrahydrofolate + 1-(5'-Phosphoribosyl)-5-formamido-4-imidazolecarboxamide (R04560, EC 2.1.2.3). Catalysed by phosphoribosylaminoimidazolecarboxamide formyltransferase / IMP cyclohydrolase: C0V70_06880.
Step 11: 1-(5'-Phosphoribosyl)-5-formamido-4-imidazolecarboxamide <=> IMP. IMP + H2O <=> 1-(5'-Phosphoribosyl)-5-formamido-4-imidazolecarboxamide (R01127, EC 3.5.4.10). Catalysed by phosphoribosylaminoimidazolecarboxamide formyltransferase / IMP cyclohydrolase: C0V70_06880.

[Adenine ribonucleotide degradation, AMP => Urate (module M00958, complete in this genome)]
Step 1: AMP => IMP. Reaction R00181. No gene is listed for this step.
Step 2: IMP => Inosine. IMP + H2O <=> Inosine + Orthophosphate (R01126, EC 3.1.3.5). Catalysed by 5'/3'-nucleotidase: C0V70_10550; 5'-nucleotidase / UDP-sugar diphosphatase: C0V70_09730.
Step 3: From the substrate of step 1: AMP => Adenosine. AMP + H2O <=> Adenosine + Orthophosphate (R00183, EC 3.1.3.5). Catalysed by 5'/3'-nucleotidase: C0V70_10550; 5'-nucleotidase / UDP-sugar diphosphatase: C0V70_09730.
Step 4: Adenosine => Inosine. Adenosine + H2O <=> Inosine + Ammonia (R01560, EC 3.5.4.4). Catalysed by purine-nucleoside/S-methyl-5'-thioadenosine phosphorylase / adenosine deaminase: C0V70_02760.
Step 5: Inosine <=> Hypoxanthine. Inosine + Orthophosphate <=> Hypoxanthine + alpha-D-Ribose 1-phosphate (R01863, EC 2.4.2.1). Catalysed by purine-nucleoside phosphorylase: C0V70_03780; purine-nucleoside/S-methyl-5'-thioadenosine phosphorylase / adenosine deaminase: C0V70_02760.
Step 6: Hypoxanthine => Xanthine. Hypoxanthine + NAD+ + H2O <=> Xanthine + NADH + H+ (R01768, EC 1.17.1.4). Catalysed by xanthine dehydrogenase small subunit: xdhA (C0V70_15490); xanthine dehydrogenase large subunit: xdhB (C0V70_15485).
Step 7: Xanthine => Urate. Xanthine + NAD+ + H2O <=> Urate + NADH + H+ (R02103, EC 1.17.1.4). Catalysed by xanthine dehydrogenase small subunit: xdhA; xanthine dehydrogenase large subunit: xdhB.

[Guanine ribonucleotide biosynthesis, IMP => GDP,GTP (module M00050, complete in this genome)]
Step 1: IMP => Xanthosine 5'-phosphate. IMP + NAD+ + H2O <=> Xanthosine 5'-phosphate + NADH + H+ (R01130, EC 1.1.1.205). Catalysed by IMP dehydrogenase: C0V70_06975, C0V70_11180.
Step 2: Xanthosine 5'-phosphate => GMP. ATP + Xanthosine 5'-phosphate + Ammonia <=> AMP + Diphosphate + GMP (R01230, EC 6.3.5.2). Catalysed by GMP synthase (glutamine-hydrolysing): C0V70_04755, C0V70_06980. Alternatively: ATP + Xanthosine 5'-phosphate + L-Glutamine + H2O <=> AMP + Diphosphate + GMP + L-Glutamate (R01231, EC 6.3.5.2). Catalysed by GMP synthase (glutamine-hydrolysing): C0V70_04755, C0V70_06980.
Step 3: GMP <=> GDP. ATP + GMP <=> ADP + GDP (R00332, EC 2.7.4.8). Catalysed by guanylate kinase: C0V70_15645.
Step 4: GDP <=> GTP. ATP + GDP <=> ADP + GTP (R00330, EC 2.7.4.6). Catalysed by nucleoside-diphosphate kinase: C0V70_07945.

[Adenine ribonucleotide biosynthesis, IMP => ADP,ATP (module M00049, complete in this genome)]
Step 1: IMP => N6-(1,2-Dicarboxyethyl)-AMP. GTP + IMP + L-Aspartate <=> GDP + Orthophosphate + N6-(1,2-Dicarboxyethyl)-AMP (R01135, EC 6.3.4.4). Catalysed by adenylosuccinate synthase: C0V70_15450.
Step 2: N6-(1,2-Dicarboxyethyl)-AMP => AMP. N6-(1,2-Dicarboxyethyl)-AMP <=> Fumarate + AMP (R01083, EC 4.3.2.2). Catalysed by adenylosuccinate lyase: C0V70_06895.
Step 3: AMP <=> ADP. ATP + AMP <=> 2 ADP (R00127, EC 2.7.4.3). Catalysed by adenylate kinase: C0V70_18020.
Step 4: ADP <=> ATP. ATP + NDP <=> ADP + Nucleoside triphosphate (R00331, EC 2.7.4.6). Catalysed by nucleoside-diphosphate kinase: C0V70_07945.

[Deoxyribonucleotide biosynthesis, ADP/GDP/CDP/UDP => dATP/dGTP/dCTP/dUTP (module M00053, complete in this genome)]
Step 1: ADP => dADP. dADP + Thioredoxin disulfide + H2O <=> Thioredoxin + ADP (R02017, EC 1.17.4.1). Catalysed by ribonucleoside-diphosphate reductase alpha chain: C0V70_09490; ribonucleoside-diphosphate reductase beta chain: C0V70_09485.
Step 2: dADP <=> dATP. ATP + dADP <=> ADP + dATP (R01137, EC 2.7.4.6). Catalysed by nucleoside-diphosphate kinase: C0V70_07945.
Step 3: New starting compound: GDP => dGDP. dGDP + Thioredoxin disulfide + H2O <=> GDP + Thioredoxin (R02019, EC 1.17.4.1). Catalysed by ribonucleoside-diphosphate reductase alpha chain: C0V70_09490; ribonucleoside-diphosphate reductase beta chain: C0V70_09485.
Step 4: dGDP <=> dGTP. ATP + dGDP <=> ADP + dGTP (R01857, EC 2.7.4.6). Catalysed by nucleoside-diphosphate kinase: C0V70_07945.
Step 5: New starting compound: CDP => dCDP. dCDP + Thioredoxin disulfide + H2O <=> Thioredoxin + CDP (R02024, EC 1.17.4.1). Catalysed by ribonucleoside-diphosphate reductase alpha chain: C0V70_09490; ribonucleoside-diphosphate reductase beta chain: C0V70_09485.
Step 6: dCDP => dCTP. ATP + dCDP <=> ADP + dCTP (R02326, EC 2.7.4.6). Catalysed by nucleoside-diphosphate kinase: C0V70_07945.
Step 7: New starting compound: UDP => dUDP. dUDP + Thioredoxin disulfide + H2O <=> Thioredoxin + UDP (R02018, EC 1.17.4.1). Catalysed by ribonucleoside-diphosphate reductase alpha chain: C0V70_09490; ribonucleoside-diphosphate reductase beta chain: C0V70_09485.
Step 8: dUDP => dUTP. ATP + dUDP <=> ADP + dUTP (R02331, EC 2.7.4.6). Catalysed by nucleoside-diphosphate kinase: C0V70_07945.

[Guanine ribonucleotide degradation, GMP => Urate (module M00959, complete in this genome)]
Step 1: GMP => Guanosine. GMP + H2O <=> Guanosine + Orthophosphate (R01227, EC 3.1.3.5). Catalysed by 5'/3'-nucleotidase: C0V70_10550; 5'-nucleotidase / UDP-sugar diphosphatase: C0V70_09730.
Step 2: Guanosine <=> Guanine. Guanosine + Orthophosphate <=> Guanine + alpha-D-Ribose 1-phosphate (R02147, EC 2.4.2.1). Catalysed by purine-nucleoside phosphorylase: C0V70_03780; purine-nucleoside/S-methyl-5'-thioadenosine phosphorylase / adenosine deaminase: C0V70_02760.
Step 3: Guanine => Xanthine. Guanine + H2O <=> Xanthine + Ammonia (R01676, EC 3.5.4.3). Catalysed by guanine deaminase: guaD (C0V70_05080).
Step 4: Xanthine => Urate. Reaction R02103 (xdhA, xdhB), as in step 7 of module M00958.

[Further reactions]
- 5-Hydroxyisourate => 5-Hydroxy-2-oxo-4-ureido-2,5-dihydro-1H-imidazole-5-carboxylate. 5-Hydroxyisourate + H2O <=> 5-Hydroxy-2-oxo-4-ureido-2,5-dihydro-1H-imidazole-5-carboxylate (R06601, EC 3.5.2.17). Catalysed by 5-hydroxyisourate hydrolase: uraH (C0V70_04375).
- D-Ribose 5-phosphate => 5-Phospho-alpha-D-ribose 1-diphosphate. ATP + D-Ribose 5-phosphate <=> AMP + 5-Phospho-alpha-D-ribose 1-diphosphate (R01049, EC 2.7.6.1). Catalysed by ribose-phosphate pyrophosphokinase: C0V70_18680.
- 1-(5'-Phosphoribosyl)-5-amino-4-imidazolecarboxamide <=> 5-Amino-4-imidazolecarboxyamide. 1-(5'-Phosphoribosyl)-5-amino-4-imidazolecarboxamide + Diphosphate <=> 5-Amino-4-imidazolecarboxyamide + 5-Phospho-alpha-D-ribose 1-diphosphate (R04378, EC 2.4.2.7). Catalysed by adenine phosphoribosyltransferase: C0V70_07285.
- AMP => Adenine. AMP + H2O <=> Adenine + D-Ribose 5-phosphate (R00182, EC 3.2.2.4). Catalysed by AMP nucleosidase: C0V70_17460.
- Adenine => Hypoxanthine. Adenine + H2O <=> Hypoxanthine + Ammonia (R01244, EC 3.5.4.2). Catalysed by adenine deaminase: C0V70_02810.
- Hypoxanthine => IMP. IMP + Diphosphate <=> Hypoxanthine + 5-Phospho-alpha-D-ribose 1-diphosphate (R01132, EC 2.4.2.8). Catalysed by hypoxanthine phosphoribosyltransferase: hpt (C0V70_03940).
- Adenine <=> Deoxyadenosine. Deoxyadenosine + Orthophosphate <=> Adenine + 2-Deoxy-D-ribose 1-phosphate (R02557, EC 2.4.2.1). Catalysed by purine-nucleoside phosphorylase: C0V70_03780.
- dAMP <=> dADP. ATP + dAMP <=> ADP + dADP (R01547, EC 2.7.4.3). Catalysed by adenylate kinase: C0V70_18020.
- dAMP <=> Deoxyadenosine. dAMP + H2O <=> Deoxyadenosine + Orthophosphate (R02088, EC 3.1.3.5). Catalysed by 5'/3'-nucleotidase: C0V70_10550; 5'-nucleotidase / UDP-sugar diphosphatase: C0V70_09730.
- Deoxyinosine <=> Hypoxanthine. Deoxyinosine + Orthophosphate <=> Hypoxanthine + 2-Deoxy-D-ribose 1-phosphate (R02748, EC 2.4.2.1). Catalysed by purine-nucleoside phosphorylase: C0V70_03780.
- AMP <=> Adenine. AMP + Diphosphate <=> Adenine + 5-Phospho-alpha-D-ribose 1-diphosphate (R00190, EC 2.4.2.7). Catalysed by adenine phosphoribosyltransferase: C0V70_07285.
- Inosine <=> IMP. ATP + Inosine <=> ADP + IMP (R01131, EC 2.7.1.73). Catalysed by inosine kinase: C0V70_08865.
- Adenosine <=> Adenine. Adenosine + Orthophosphate <=> Adenine + alpha-D-Ribose 1-phosphate (R01561, EC 2.4.2.1). Catalysed by purine-nucleoside phosphorylase: C0V70_03780; purine-nucleoside/S-methyl-5'-thioadenosine phosphorylase / adenosine deaminase: C0V70_02760.
- Xanthine => Xanthosine 5'-phosphate. Xanthosine 5'-phosphate + Diphosphate <=> Xanthine + 5-Phospho-alpha-D-ribose 1-diphosphate (R02142, EC 2.4.2.8). Catalysed by hypoxanthine phosphoribosyltransferase: hpt.
- Xanthosine 5'-phosphate => Xanthosine. Xanthosine 5'-phosphate + H2O <=> Xanthosine + Orthophosphate (R02719, EC 3.1.3.5). Catalysed by 5'/3'-nucleotidase: C0V70_10550; 5'-nucleotidase / UDP-sugar diphosphatase: C0V70_09730.
- Xanthosine <=> Xanthine. Xanthosine + Orthophosphate <=> Xanthine + alpha-D-Ribose 1-phosphate (R02297, EC 2.4.2.1). Catalysed by purine-nucleoside phosphorylase: C0V70_03780.
- ATP => AMP. ATP + H2O <=> AMP + Diphosphate (R00087, EC 3.6.1.9). Catalysed by nucleoside triphosphate diphosphatase: C0V70_15180.
- ATP => 3',5'-Cyclic AMP. ATP <=> 3',5'-Cyclic AMP + Diphosphate (R00089, EC 4.6.1.1). Catalysed by adenylate cyclase: C0V70_07400.
- GMP <=> Guanosine. ATP + Guanosine <=> ADP + GMP (R01228, EC 2.7.1.73). Catalysed by inosine kinase: C0V70_08865.
- Guanine => GMP. GMP + Diphosphate <=> Guanine + 5-Phospho-alpha-D-ribose 1-diphosphate (R01229, EC 2.4.2.8). Catalysed by hypoxanthine phosphoribosyltransferase: hpt.
- dGTP => dGMP. dGTP + H2O <=> dGMP + Diphosphate (R01855, EC 3.6.1.-). Catalysed by XTP/dITP diphosphohydrolase: rdgB (C0V70_17380).
- dGMP <=> Deoxyguanosine. dGMP + H2O <=> Deoxyguanosine + Orthophosphate (R01968, EC 3.1.3.5). Catalysed by 5'/3'-nucleotidase: C0V70_10550; 5'-nucleotidase / UDP-sugar diphosphatase: C0V70_09730.
- dGMP <=> dGDP. ATP + dGMP <=> ADP + dGDP (R02090, EC 2.7.4.8). Catalysed by guanylate kinase: C0V70_15645.
- N6-Succino-2-amino-2'-deoxyadenylate => dZMP. N6-Succino-2-amino-2'-deoxyadenylate <=> dZMP + Fumarate (R12851, EC 4.3.2.2). Catalysed by adenylosuccinate lyase: C0V70_06895.
- dZMP => dZDP. dZMP + ATP <=> dZDP + ADP (R12852, EC 2.7.4.8). Catalysed by guanylate kinase: C0V70_15645.
- dZDP => dZTP. dZDP + ATP <=> dZTP + ADP (R12853, EC 2.7.4.6). Catalysed by nucleoside-diphosphate kinase: C0V70_07945.
- Deoxyguanosine <=> Guanine. Deoxyguanosine + Orthophosphate <=> Guanine + 2-Deoxy-D-ribose 1-phosphate (R01969, EC 2.4.2.1). Catalysed by purine-nucleoside phosphorylase: C0V70_03780.
- GTP => GMP. GTP + H2O <=> GMP + Diphosphate (R00426, EC 3.6.1.9). Catalysed by nucleoside triphosphate diphosphatase: C0V70_15180.
- GTP => Guanosine 3'-diphosphate 5'-triphosphate. ATP + GTP <=> AMP + Guanosine 3'-diphosphate 5'-triphosphate (R00429, EC 2.7.6.5). Catalysed by GTP diphosphokinase / guanosine-3',5'-bis(diphosphate) 3'-diphosphatase: C0V70_15640.
- Guanosine 3'-diphosphate 5'-triphosphate <=> Guanosine 3',5'-bis(diphosphate). Guanosine 3'-diphosphate 5'-triphosphate + H2O <=> Guanosine 3',5'-bis(diphosphate) + Orthophosphate (R03409, EC 3.6.1.11, 3.6.1.40). Catalysed by exopolyphosphatase / guanosine-5'-triphosphate,3'-diphosphate pyrophosphatase: C0V70_01065, C0V70_13970.
- Guanosine 3',5'-bis(diphosphate) <=> GDP. Guanosine 3',5'-bis(diphosphate) + H2O <=> GDP + Diphosphate (R00336, EC 3.1.7.2). Catalysed by GTP diphosphokinase / guanosine-3',5'-bis(diphosphate) 3'-diphosphatase: C0V70_15640.
- GTP => 3',5'-Cyclic GMP. GTP <=> 3',5'-Cyclic GMP + Diphosphate (R00434, EC 4.6.1.1). Catalysed by adenylate cyclase: C0V70_07400.
- IDP <=> ITP. ATP + IDP <=> ADP + ITP (R00722, EC 2.7.4.6). Catalysed by nucleoside-diphosphate kinase: C0V70_07945.
- ITP => IMP. ITP + H2O <=> IMP + Diphosphate (R00720, EC 3.6.1.66). Catalysed by XTP/dITP diphosphohydrolase: rdgB; nucleoside triphosphate diphosphatase: C0V70_15180.
- ADP-ribose => D-Ribose 5-phosphate. ADP-ribose + H2O <=> AMP + D-Ribose 5-phosphate (R01054, EC 3.6.1.13, 3.6.1.-). Catalysed by ADP-ribose diphosphatase: C0V70_05715.
- alpha-D-Ribose 1-phosphate <=> D-Ribose 5-phosphate (R01057, EC 5.4.2.2). Catalysed by phosphoglucomutase: C0V70_07040.
- XTP => Xanthosine 5'-phosphate. XTP + H2O <=> Xanthosine 5'-phosphate + Diphosphate (R02720, EC 3.6.1.66). Catalysed by XTP/dITP diphosphohydrolase: rdgB.
- dIDP <=> dITP. ATP + dIDP <=> ADP + dITP (R03530, EC 2.7.4.6). Catalysed by nucleoside-diphosphate kinase: C0V70_07945.
- dITP => 2'-Deoxyinosine 5'-phosphate. dITP + H2O <=> 2'-Deoxyinosine 5'-phosphate + Diphosphate (R03531, EC 3.6.1.66). Catalysed by XTP/dITP diphosphohydrolase: rdgB.
- 3'-AMP => Adenosine. 3'-AMP + H2O <=> Adenosine + Orthophosphate (R01562, EC 3.1.3.6). Catalysed by 5'/3'-nucleotidase: C0V70_10550.
- Guanosine 3'-phosphate => Guanosine. Guanosine 3'-phosphate + H2O <=> Guanosine + Orthophosphate (R02148, EC 3.1.3.6). Catalysed by 5'/3'-nucleotidase: C0V70_10550.

[Modules complete in this genome]
- De novo purine biosynthesis, PRPP + glutamine => IMP (M00048)
- Adenine ribonucleotide biosynthesis, IMP => ADP,ATP (M00049)
- Guanine ribonucleotide biosynthesis, IMP => GDP,GTP (M00050)
- Deoxyribonucleotide biosynthesis, ADP/GDP/CDP/UDP => dATP/dGTP/dCTP/dUTP (M00053)
- PRPP biosynthesis, ribose-5P => PRPP (M00005)
- Guanine ribonucleotide degradation, GMP => Urate (M00959)
- Adenine ribonucleotide degradation, AMP => Urate (M00958)
